2572089.3 (emmamglass/PATHGENN): Glycerolipid metabolism
Organism: TM7 phylum sp. oral taxon 952
4 reactions and 4 genes.
The model file names no subsystems; reactions are grouped by the subsystem or pathway that their identifiers have in BiGG, VMH, KEGG or MetaCyc, so a group may be only a fragment of its pathway.
Gene identifiers with a prefix, such as bamc:U471_05410, appear to be sequence matches in KEGG and can belong to other species.

1. Sn-Glycerol-3-Phosphate Phosphohydrolase, EC 3.1.3.21
   Glycerol-3-phosphate + H2O → Glycerol + Phosphate  (cytosol)
   Genes: bamc:U471_05410 or dca:Desca_2710

2. Phosphatidylglycerol:Membrane-Derived-Oligosaccharide-D-Glucose Glycerophosphotransferase, EC 2.7.8.20
   Phosphatidylglycerol + Diglucosyl-diacylglycerol ⇌ Glycerophosphoglycoglycerolipid + 1,2-Diacyl-sn-glycerol  (cytosol)
   Genes: lcr:LCRIS_00753

3. UDPglucose:1,2-diacylglycerol 3-D-glucosyltransferase, EC 2.4.1.157, 2.4.1.336
   UDP-glucose + 1,2-Diacyl-sn-glycerol ⇌ Glcbeta1->3acyl2Gro + UDP  (cytosol)
   Genes: mko:MKLM6_1824

4. Diglucosyl diacylglycerol synthase, EC 2.4.1.-, 2.4.1.315
   Glcbeta1->3acyl2Gro + UDP-glucose ⇌ Diglucosyl-diacylglycerol + UDP  (cytosol)
   Genes: mko:MKLM6_1824